Fructose and mannose metabolism - Komagataeibacter rhaeticus
KEGG pathway kre00051
Organism: Komagataeibacter rhaeticus (Prokaryotes > Bacteria > Alphaproteobacteria > Komagataeibacter)
The steps and any description are KEGG's general ones. This genome's genes are matched to them by orthology.
Class: Metabolism > Carbohydrate metabolism

GDP-Man biosynthesis, Fru-6P => GDP-Man (module M01000, complete in this genome):
1. D-Fructose 6-phosphate <=> D-Mannose 6-phosphate. D-Mannose 6-phosphate <=> D-Fructose 6-phosphate (R00772, EC 5.3.1.8). Catalysed by mannose-1-phosphate guanylyltransferase / mannose-6-phosphate isomerase: GWK63_02500, GWK63_04915.
2. D-Mannose 6-phosphate <=> D-Mannose 1-phosphate (R01818, EC 5.4.2.8). Catalysed by phosphomannomutase: GWK63_06850, GWK63_08475.
3. D-Mannose 1-phosphate => GDP-mannose. GTP + D-Mannose 1-phosphate <=> Diphosphate + GDP-mannose (R00885, EC 2.7.7.13). Catalysed by mannose-1-phosphate guanylyltransferase / mannose-6-phosphate isomerase: GWK63_02500, GWK63_04915.

Further reactions:
D-Fructose => D-Fructose 6-phosphate. ATP + D-Fructose <=> ADP + D-Fructose 6-phosphate (R00760, EC 2.7.1.4). Catalysed by fructokinase: GWK63_08965.
D-Fructose 1,6-bisphosphate => D-Fructose 6-phosphate. D-Fructose 1,6-bisphosphate + H2O <=> D-Fructose 6-phosphate + Orthophosphate (R00762, EC 3.1.3.11). Catalysed by fructose-1,6-bisphosphatase II / sedoheptulose-1,7-bisphosphatase: glpX (GWK63_06205).
D-Fructose 1,6-bisphosphate <=> D-Glyceraldehyde 3-phosphate. D-Fructose 1,6-bisphosphate <=> Glycerone phosphate + D-Glyceraldehyde 3-phosphate (R01068, EC 4.1.2.13). Catalysed by fructose-bisphosphate aldolase, class I: GWK63_05905; fructose-bisphosphate aldolase, class II: fbaA (GWK63_06210).
D-Glyceraldehyde 3-phosphate <=> Glycerone phosphate (R01015, EC 5.3.1.1). Catalysed by triosephosphate isomerase (TIM): GWK63_09570.
D-Fructose 1-phosphate <=> Glycerone phosphate + D-Glyceraldehyde (R02568, EC 4.1.2.13). Catalysed by fructose-bisphosphate aldolase, class I: GWK63_05905; fructose-bisphosphate aldolase, class II: fbaA.
D-Glyceraldehyde => D-Glyceraldehyde 3-phosphate. ATP + D-Glyceraldehyde <=> ADP + D-Glyceraldehyde 3-phosphate (R01059, EC 2.7.1.28). Catalysed by triose/dihydroxyacetone kinase / FAD-AMP lyase (cyclizing): dhaL (GWK63_14835).
D-Mannose => D-Mannose 6-phosphate. Protein N(pi)-phospho-L-histidine + D-Mannose <=> Protein histidine + D-Mannose 6-phosphate (R02630, EC 2.7.1.191). Catalysed by mannose PTS system EIIA component: GWK63_14570.
Fructan => D-Fructose. Fructan(n+1) + H2O <=> D-Fructose + Fructan(n) (R00879, EC 3.2.1.80). Catalysed by fructan beta-fructosidase: GWK63_06735.
2-Dehydro-3-deoxy-L-rhamnonate => 2,4-Diketo-3-deoxy-L-fuconate. 2-Dehydro-3-deoxy-L-rhamnonate + NAD+ <=> 2,4-Diketo-3-deoxy-L-fuconate + NADH + H+ (R11339, EC 1.1.1.401). Catalysed by 2-dehydro-3-deoxy-L-rhamnonate dehydrogenase (NAD+): GWK63_06515.
ADP-mannose => D-Mannose 1-phosphate. ADP-mannose + H2O <=> AMP + D-Mannose 1-phosphate (R02677, EC 3.6.1.21). Catalysed by ADP-sugar diphosphatase: GWK63_07270.
D-Allose 6-phosphate <=> D-Allulose 6-phosphate (R09030, EC 5.3.1.6). Catalysed by ribose 5-phosphate isomerase B: rpiB (GWK63_14840).
L-Sorbose => D-Sorbitol. D-Sorbitol + NADP+ <=> L-Sorbose + NADPH + H+ (R07346, EC 1.1.1.289). Catalysed by sorbose reductase: GWK63_01240.
Mannitol <=> D-Fructose. Mannitol + NAD+ <=> D-Fructose + NADH + H+ (R00868, EC 1.1.1.67). Catalysed by mannitol 2-dehydrogenase: GWK63_08645.

Modules complete in this genome:
GDP-Man biosynthesis, Fru-6P => GDP-Man (M01000)
